Organism: Citrus clementina
Source: MapMan bin assignment (PLAZA 5.0)

Genes assigned to this bin (2):
- LOC18040627 (phosphoenolpyruvate carboxykinase (ATP))
- LOC18037191 (phosphoenolpyruvate carboxykinase (ATP))

MapMan bin: Carbohydrate metabolism > gluconeogenesis > phosphoenolpyruvate carboxykinase
Identifier: 3.10.1
Parent bin: Carbohydrate metabolism > gluconeogenesis
